Monobactam biosynthesis - Alloalcanivorax venustensis
KEGG pathway avj00261
Organism: Alloalcanivorax venustensis (Prokaryotes > Bacteria > other Gammaproteobacteria > Alloalcanivorax)
Projected from a reference pathway through KEGG orthologs, so not all of it need apply to this organism.
Only part of this genome's gene assignments is listed here.
Class: Metabolism > Biosynthesis of other secondary metabolites

Monobactams are beta-lactam antibiotics containing a monocyclic beta-lactam nucleus, which is structurally different from penicillin and cephalosporin core structures with another fused ring. This diagram shows biosynthesis of nocardicin A, a naturally occurring monobactam, via the pentapeptide formed by condensation of L-4-hydroxyphenylglycine (L-pHPG), L-arginine and L-serine. Other naturally occurring monobactams are also shown but the biosynthetic pathway is not yet fully characterized. Sulfazecin and other 3-aminomonobactamic acid derivatives are derived from serine or threonine, and tabtoxinine-beta-lactam is a phytotoxin. Aztreonam, a synthetic monobactam originally isolated as SQ 26,180 from Chromobacterium violaceum, is the first clinically used monobactam.

## Reactions
(2S,4S)-4-Hydroxy-2,3,4,5-tetrahydrodipicolinate => 2,3,4,5-Tetrahydrodipicolinate. 2,3,4,5-Tetrahydrodipicolinate + NAD+ + H2O <=> (2S,4S)-4-Hydroxy-2,3,4,5-tetrahydrodipicolinate + NADH + H+ (R04198, EC 1.17.1.8). Catalysed by 4-hydroxy-tetrahydrodipicolinate reductase: dapB (ACMG4O_00310).
(2S,4S)-4-Hydroxy-2,3,4,5-tetrahydrodipicolinate => 2,3,4,5-Tetrahydrodipicolinate. 2,3,4,5-Tetrahydrodipicolinate + NADP+ + H2O <=> (2S,4S)-4-Hydroxy-2,3,4,5-tetrahydrodipicolinate + NADPH + H+ (R04199, EC 1.17.1.8). Catalysed by 4-hydroxy-tetrahydrodipicolinate reductase: dapB.

## Other genes on the map
asd (ACMG4O_10410): aspartate-semialdehyde dehydrogenase [K00133; EC 1.2.1.11]
